Propanoyl-CoA degradation in Sylvia borin

Class: Metabolic intermediate metabolism. Proteins placed by automatic annotation (unreviewed entries).

Sub-pathway: succinyl-CoA from propanoyl-CoA
Step 1 of 3: propionyl-CoA carboxylase (EC 6.4.1.3). Genes: Pcca (SYLBOR_R03667, A0A7L1FHH1)
  propanoyl-CoA + hydrogencarbonate + ATP = (S)-methylmalonyl-CoA + ADP + phosphate + H(+) [RHEA:23720]
  butanoyl-CoA + hydrogencarbonate + ATP = (2S)-ethylmalonyl-CoA + ADP + phosphate + H(+) [RHEA:59520]
